Organism: Vigna angularis
Source: PlantRegMap
Method: promoter scan with the factor's binding motif, no further support

Genes with the motif in their promoter (292):
Vang0002ss00330, Vang0002ss00870, Vang0004ss00410, Vang0004ss00430, Vang0004ss00950, Vang0010ss02200, Vang0010ss02330, Vang0010ss02530, Vang0013ss00520, Vang0016ss00060, Vang0021ss00750, Vang0021ss01970, Vang0021ss02100, Vang0022ss01550, Vang0022ss03920, Vang0022ss04660, Vang0026ss00030, Vang0029ss00130, Vang0029ss00840, Vang0032ss00710, Vang0033ss00420, Vang0033ss00840, Vang0033ss01800, Vang0038s00630, Vang0039ss01590,
Vang0041ss00010, Vang0057ss00420, Vang0057ss01550, Vang0057ss02150, Vang0063ss00140, Vang0063ss01170, Vang0064ss00350, Vang0064ss00710, Vang0065s00520, Vang0065ss00310, Vang0066ss00100, Vang0069ss01000, Vang0069ss01230, Vang0069ss01650, Vang0076s00150, Vang0076s00390, Vang0076s00540, Vang0082s00100, Vang0082s00210, Vang0082s00550, Vang0103s00330, Vang0109s00600, Vang0134s00180, Vang0148s00010, Vang0148s00210,
Vang0149s00280, Vang0155s00160, Vang0156s00400, Vang0156s00530, Vang0156s00550, Vang0159s00050, Vang0162s00110, Vang0162s00330, Vang0172s00050, Vang0173s00320, Vang0174s00450, Vang0176s00300, Vang0184s00020, Vang0190s00210, Vang01g00170, Vang01g01390, Vang01g01540, Vang01g01660, Vang01g01970, Vang01g02120, Vang01g02410, Vang01g02490, Vang01g03110, Vang01g03910, Vang01g07580,
Vang01g09230, Vang01g09420, Vang01g10390, Vang01g10420, Vang01g11140, Vang01g11380, Vang01g12000, Vang01g12020, Vang01g13390, Vang01g15930, Vang01g16240, Vang01g16920, Vang01g17660, Vang01g17850, Vang01g18910, Vang01g19310, Vang0203s00170, Vang0204s00050, Vang0216s00340, Vang0236s00030, Vang0238s00020, Vang0248s00040, Vang0248s00100, Vang0250s00040, Vang0255s00100,
Vang0256s00150, Vang0256s00220, Vang0260s00120, Vang0262s00150, Vang0295s00120, Vang02g00600, Vang02g00950, Vang02g01320, Vang02g02780, Vang02g04040, Vang02g05740, Vang02g06120, Vang02g06920, Vang02g07580, Vang02g07810, Vang02g09040, Vang02g09120, Vang02g10400, Vang02g11880, Vang02g14050, Vang02g14440, Vang02g15070, Vang02g15160, Vang02g15240, Vang0300s00170,
Vang0309s00290, Vang0326s00060, Vang0330s00070, Vang0335s00170, Vang0351s00120, Vang0361s00080, Vang0374s00020, Vang0380s00030, Vang0380s00190, Vang0387s00200, Vang03g01860, Vang03g03090, Vang03g06790, Vang03g07340, Vang03g09490, Vang03g09760, Vang03g09860, Vang03g10220, Vang03g13240, Vang03g14170, Vang03g15320, Vang03g15680, Vang03g16010, Vang03g16070, Vang0411s00080,
Vang0412s00050, Vang0419s00200, Vang0447s00120, Vang0449s00020, Vang0453s00150, Vang0454s00110, Vang0461s00060, Vang0472s00020, Vang04g00190, Vang04g00410, Vang04g01300, Vang04g04130, Vang04g04180, Vang04g05500, Vang04g07290, Vang04g07530, Vang04g07920, Vang04g08680, Vang04g08820, Vang04g08860, Vang04g09680, Vang04g11190, Vang04g12110, Vang04g12610, Vang04g13220,
Vang04g13550, Vang04g16880, Vang04g17400, Vang0552s00050, Vang0571s00040, Vang0575s00050, Vang0595s00010, Vang0599s00060, Vang05g00270, Vang05g00770, Vang05g02420, Vang05g02620, Vang05g04180, Vang05g05110, Vang05g05290, Vang05g07570, Vang05g09770, Vang05g10500, Vang0607s00020, Vang0607s00050, Vang0610s00030, Vang0638s00020, Vang0643s00010, Vang0645s00010, Vang0663s00010,
Vang0693s00030, Vang0699s00050, Vang06g00930, Vang06g01490, Vang06g02150, Vang06g03240, Vang06g04500, Vang06g05090, Vang06g07320, Vang06g07890, Vang06g08230, Vang06g08300, Vang06g10300, Vang06g10480, Vang06g11550, Vang06g13130, Vang06g14440, Vang06g14920, Vang06g18970, Vang06g19890, Vang06g20580, Vang06g21160, Vang06g21650, Vang06g24470, Vang06g24630,
Vang0724s00010, Vang0732s00020, Vang0776s00060, Vang07g01270, Vang07g02120, Vang07g04540, Vang07g05270, Vang07g08380, Vang0833s00010, Vang0874s00010, Vang0884s00020, Vang08g00120, Vang08g00390, Vang08g00740, Vang08g00860, Vang08g01990, Vang08g02300, Vang08g02590, Vang08g02810, Vang08g04160, Vang08g04680, Vang08g06580, Vang08g06940, Vang0932s00020, Vang0973s00010,
Vang09g00170, Vang09g01130, Vang09g04680, Vang09g06070, Vang09g06560, Vang09g06870, Vang09g07260, Vang09g07750, Vang09g08550, Vang1007s00010, Vang1010s00020, Vang10g01080, Vang10g01680, Vang10g03020, Vang10g05300, Vang10g05680, Vang10g06990, Vang11g01780, Vang11g03380, Vang11g04810, Vang11g05440, Vang11g06840, Vang11g07010, Vang11g07640, Vang11g08010,
Vang11g08770, Vang11g10100, Vang11g10230, Vang11g10430, Vang11g11040, Vang11g11720, Vang11g12780, Vang11g13040, Vang11g13370, Vang11g14020, Vang11g15690, Vang11g16150, Vang11g16810, Vang11g17200, Vang11g17710, Vang1677s00010, Vang1936s00010

Regulon: Vang02g05830 targets
